A KEGG organism pathway
Organism: Oceanotoga sp. DSM 15011 (Prokaryotes > Bacteria > Thermotogota > Oceanotoga)
Projected from a reference pathway through KEGG orthologs, so not all of it need apply to this organism.
Only part of this genome's gene assignments is listed here.

Reactions
D-Glucose 1-phosphate => dTDP-glucose. dTTP + D-Glucose 1-phosphate <=> Diphosphate + dTDP-glucose (R02328, EC 2.7.7.24). Catalysed by glucose-1-phosphate thymidylyltransferase: OF820_13480.
dTDP-glucose => dTDP-4-oxo-6-deoxy-D-glucose. dTDP-glucose <=> dTDP-4-oxo-6-deoxy-D-glucose + H2O (R06513, EC 4.2.1.46). Catalysed by dTDP-glucose 4,6-dehydratase: rfbB (OF820_08985).

This pathway is Acarbose and validamycin biosynthesis - Oceanotoga sp. DSM 15011.
KEGG pathway ocs00525
Class: Metabolism > Biosynthesis of other secondary metabolites
